FAD biosynthesis in Comamonas piscis

Class: Cofactor biosynthesis. Proteins placed by automatic annotation (unreviewed entries).

Sub-pathway: FAD from FMN
Step 1 of 1: FAD synthase (EC 2.7.7.2); riboflavin kinase (EC 2.7.1.26). Genes: HS961_20270 (A0A7G5ELW1)
  FMN + ATP + H(+) = FAD + diphosphate [RHEA:17237]
  riboflavin + ATP = FMN + ADP + H(+) [RHEA:14357]
